EMBL GEMs Cellulophaga tyrosinoxydans DSM 21164: Starch and sucrose metabolism
Organism: Cellulophaga tyrosinoxydans DSM 21164
4 reactions and 5 genes.
The model file names no subsystems; reactions are grouped by the subsystem or pathway that their identifiers have in BiGG, VMH, KEGG or MetaCyc, so a group may be only a fragment of its pathway.

- H2O + Cellobiose -> 2 D-Glucose in the cytosol. Beta-glucosidase (EC 3.2.1.74), encoded by WP_084062425.1 or WP_084063150.1.
- H2O + Maltose -> 2 D-Glucose in the cytosol. Alpha glucosidase (EC 3.2.1.20), encoded by WP_084060540.1.
- Maltose + Phosphate -> D-Glucose + Beta D Glucose 1 phosphate in the cytosol. Maltose phosphorylase (EC 2.4.1.8), encoded by WP_084060539.1.
- H2O + Trehalose -> 2 D-Glucose in the extracellular space. Alpha,alpha-trehalase (EC 3.2.1.28), encoded by WP_084059798.1.